Estrogen biosynthesis in Amphiprion percula

Class: Steroid biosynthesis. Proteins placed by automatic annotation (unreviewed entries).

Member: 17beta-estradiol 17-dehydrogenase (EC 1.1.1.62). Genes: ENSAPEG00000018034.1 (A0A3P8TI84)
  17beta-estradiol + NADP(+) = estrone + NADPH + H(+) [RHEA:24616]
  17beta-estradiol + NAD(+) = estrone + NADH + H(+) [RHEA:24612]
